Oxidative phosphorylation in Trichobaris soror

Class: Energy metabolism. Proteins placed by automatic annotation (unreviewed entries).

Member: cytochrome-c oxidase (EC 7.1.1.9). Genes: COI (A0A191Z351)
  4 Fe(II)-[cytochrome c] + O2 + 8 H(+)(in) = 4 Fe(III)-[cytochrome c] + 2 H2O + 4 H(+)(out) [RHEA:11436]
